Pathway: Fatty acid biosynthesis - Saccharomyces cerevisiae (budding yeast)
KEGG pathway sce00061
Organism: Saccharomyces cerevisiae (budding yeast) (Eukaryotes > Fungi > Ascomycetes > Saccharomycetes)
Class: Metabolism > Lipid metabolism

Fatty acid biosynthesis, elongation (module M00083, complete in this genome)
1) Acetyl-[acyl-carrier protein] + Malonyl-[acyl-carrier protein] => Acetoacetyl-[acp]. Acetyl-[acyl-carrier protein] + Malonyl-[acyl-carrier protein] <=> Acetoacetyl-[acp] + CO2 + Acyl-carrier protein (R04355, EC 2.3.1.179, 2.3.1.86). Catalysed by fatty acid synthase subunit alpha, fungi type: FAS2 (YPL231W); 3-oxoacyl-[acyl-carrier-protein] synthase II: CEM1 (YER061C).
2) Acetoacetyl-[acp] <=> (3R)-3-Hydroxybutanoyl-[acyl-carrier protein]. (3R)-3-Hydroxybutanoyl-[acyl-carrier protein] + NADP+ <=> Acetoacetyl-[acp] + NADPH + H+ (R04533, EC 1.1.1.100, 2.3.1.86). Catalysed by 3-oxoacyl-[acyl-carrier protein] reductase: OAR1 (YKL055C); fatty acid synthase subunit alpha, fungi type: FAS2.
3) (3R)-3-Hydroxybutanoyl-[acyl-carrier protein] <=> But-2-enoyl-[acyl-carrier protein]. (3R)-3-Hydroxybutanoyl-[acyl-carrier protein] <=> But-2-enoyl-[acyl-carrier protein] + H2O (R04428, EC 2.3.1.86, 4.2.1.-). Catalysed by fatty acid synthase subunit beta, fungi type: FAS1 (YKL182W); 3-hydroxyacyl-thioester dehydratase, fungi type: HTD2 (YHR067W).
4) But-2-enoyl-[acyl-carrier protein] <=> Butyryl-[acp]. Butyryl-[acp] + NADP+ <=> But-2-enoyl-[acyl-carrier protein] + NADPH + H+ (R04430, EC 2.3.1.86, 1.3.1.-). Catalysed by fatty acid synthase subunit beta, fungi type: FAS1; mitochondrial enoyl-[acyl-carrier protein] reductase / trans-2-enoyl-CoA reductase: ETR1 (YBR026C).
5) Butyryl-[acp] + Malonyl-[acyl-carrier protein] => 3-Oxohexanoyl-[acp]. Butyryl-[acp] + Malonyl-[acyl-carrier protein] <=> 3-Oxohexanoyl-[acp] + CO2 + Acyl-carrier protein (R04952, EC 2.3.1.179, 2.3.1.86). Catalysed by fatty acid synthase subunit alpha, fungi type: FAS2; 3-oxoacyl-[acyl-carrier-protein] synthase II: CEM1.
6) 3-Oxohexanoyl-[acp] <=> (3R)-3-Hydroxyhexanoyl-[acyl-carrier protein]. (3R)-3-Hydroxyhexanoyl-[acyl-carrier protein] + NADP+ <=> 3-Oxohexanoyl-[acp] + NADPH + H+ (R04953, EC 1.1.1.100, 2.3.1.86). Catalysed by 3-oxoacyl-[acyl-carrier protein] reductase: OAR1; fatty acid synthase subunit alpha, fungi type: FAS2.
7) (3R)-3-Hydroxyhexanoyl-[acyl-carrier protein] <=> trans-Hex-2-enoyl-[acp]. (3R)-3-Hydroxyhexanoyl-[acyl-carrier protein] <=> trans-Hex-2-enoyl-[acp] + H2O (R04954, EC 2.3.1.86, 4.2.1.-). Catalysed by fatty acid synthase subunit beta, fungi type: FAS1; 3-hydroxyacyl-thioester dehydratase, fungi type: HTD2.
8) trans-Hex-2-enoyl-[acp] <=> Hexanoyl-[acp]. Hexanoyl-[acp] + NADP+ <=> trans-Hex-2-enoyl-[acp] + NADPH + H+ (R04956, EC 2.3.1.86, 1.3.1.-). Catalysed by fatty acid synthase subunit beta, fungi type: FAS1; mitochondrial enoyl-[acyl-carrier protein] reductase / trans-2-enoyl-CoA reductase: ETR1.
9) Hexanoyl-[acp] + Malonyl-[acyl-carrier protein] => 3-Oxooctanoyl-[acp]. Hexanoyl-[acp] + Malonyl-[acyl-carrier protein] <=> 3-Oxooctanoyl-[acp] + CO2 + Acyl-carrier protein (R04957, EC 2.3.1.179, 2.3.1.86). Catalysed by fatty acid synthase subunit alpha, fungi type: FAS2; 3-oxoacyl-[acyl-carrier-protein] synthase II: CEM1.
10) 3-Oxooctanoyl-[acp] <=> (3R)-3-Hydroxyoctanoyl-[acyl-carrier protein]. (3R)-3-Hydroxyoctanoyl-[acyl-carrier protein] + NADP+ <=> 3-Oxooctanoyl-[acp] + NADPH + H+ (R04536, EC 1.1.1.100, 2.3.1.86). Catalysed by 3-oxoacyl-[acyl-carrier protein] reductase: OAR1; fatty acid synthase subunit alpha, fungi type: FAS2.
11) (3R)-3-Hydroxyoctanoyl-[acyl-carrier protein] <=> trans-Oct-2-enoyl-[acp]. (3R)-3-Hydroxyoctanoyl-[acyl-carrier protein] <=> trans-Oct-2-enoyl-[acp] + H2O (R04537, EC 2.3.1.86, 4.2.1.-). Catalysed by fatty acid synthase subunit beta, fungi type: FAS1; 3-hydroxyacyl-thioester dehydratase, fungi type: HTD2.
12) trans-Oct-2-enoyl-[acp] <=> Octanoyl-[acp]. Octanoyl-[acp] + NADP+ <=> trans-Oct-2-enoyl-[acp] + NADPH + H+ (R04959, EC 2.3.1.86, 1.3.1.-). Catalysed by fatty acid synthase subunit beta, fungi type: FAS1; mitochondrial enoyl-[acyl-carrier protein] reductase / trans-2-enoyl-CoA reductase: ETR1.
13) Octanoyl-[acp] + Malonyl-[acyl-carrier protein] => 3-Oxodecanoyl-[acp]. Octanoyl-[acp] + Malonyl-[acyl-carrier protein] <=> 3-Oxodecanoyl-[acp] + CO2 + Acyl-carrier protein (R04960, EC 2.3.1.179, 2.3.1.86). Catalysed by fatty acid synthase subunit alpha, fungi type: FAS2; 3-oxoacyl-[acyl-carrier-protein] synthase II: CEM1.
14) 3-Oxodecanoyl-[acp] <=> (3R)-3-Hydroxydecanoyl-[acyl-carrier protein]. (3R)-3-Hydroxydecanoyl-[acyl-carrier protein] + NADP+ <=> 3-Oxodecanoyl-[acp] + NADPH (R04534, EC 1.1.1.100, 2.3.1.86). Catalysed by 3-oxoacyl-[acyl-carrier protein] reductase: OAR1; fatty acid synthase subunit alpha, fungi type: FAS2.
15) (3R)-3-Hydroxydecanoyl-[acyl-carrier protein] <=> trans-Dec-2-enoyl-[acp]. (3R)-3-Hydroxydecanoyl-[acyl-carrier protein] <=> trans-Dec-2-enoyl-[acp] + H2O (R04535, EC 2.3.1.86, 4.2.1.-). Catalysed by fatty acid synthase subunit beta, fungi type: FAS1; 3-hydroxyacyl-thioester dehydratase, fungi type: HTD2.
16) trans-Dec-2-enoyl-[acp] <=> Decanoyl-[acp]. Decanoyl-[acp] + NADP+ <=> trans-Dec-2-enoyl-[acp] + NADPH + H+ (R04962, EC 2.3.1.86, 1.3.1.-). Catalysed by fatty acid synthase subunit beta, fungi type: FAS1; mitochondrial enoyl-[acyl-carrier protein] reductase / trans-2-enoyl-CoA reductase: ETR1.
17) Decanoyl-[acp] + Malonyl-[acyl-carrier protein] => 3-Oxododecanoyl-[acp]. Decanoyl-[acp] + Malonyl-[acyl-carrier protein] <=> 3-Oxododecanoyl-[acp] + CO2 + Acyl-carrier protein (R04963, EC 2.3.1.179, 2.3.1.86). Catalysed by fatty acid synthase subunit alpha, fungi type: FAS2; 3-oxoacyl-[acyl-carrier-protein] synthase II: CEM1.
18) 3-Oxododecanoyl-[acp] <=> (3R)-3-Hydroxydodecanoyl-[acyl-carrier protein]. (3R)-3-Hydroxydodecanoyl-[acyl-carrier protein] + NADP+ <=> 3-Oxododecanoyl-[acp] + NADPH + H+ (R04964, EC 1.1.1.100, 2.3.1.86). Catalysed by 3-oxoacyl-[acyl-carrier protein] reductase: OAR1; fatty acid synthase subunit alpha, fungi type: FAS2.
19) (3R)-3-Hydroxydodecanoyl-[acyl-carrier protein] <=> trans-Dodec-2-enoyl-[acp]. (3R)-3-Hydroxydodecanoyl-[acyl-carrier protein] <=> trans-Dodec-2-enoyl-[acp] + H2O (R04965, EC 2.3.1.86, 4.2.1.-). Catalysed by fatty acid synthase subunit beta, fungi type: FAS1; 3-hydroxyacyl-thioester dehydratase, fungi type: HTD2.
20) trans-Dodec-2-enoyl-[acp] <=> Dodecanoyl-[acyl-carrier protein]. Dodecanoyl-[acyl-carrier protein] + NADP+ <=> trans-Dodec-2-enoyl-[acp] + NADPH + H+ (R04725, EC 2.3.1.86, 1.3.1.-). Catalysed by fatty acid synthase subunit beta, fungi type: FAS1; mitochondrial enoyl-[acyl-carrier protein] reductase / trans-2-enoyl-CoA reductase: ETR1.
21) Dodecanoyl-[acyl-carrier protein] + Malonyl-[acyl-carrier protein] => 3-Oxotetradecanoyl-[acp]. Dodecanoyl-[acyl-carrier protein] + Malonyl-[acyl-carrier protein] <=> 3-Oxotetradecanoyl-[acp] + CO2 + Acyl-carrier protein (R04726, EC 2.3.1.179, 2.3.1.86). Catalysed by fatty acid synthase subunit alpha, fungi type: FAS2; 3-oxoacyl-[acyl-carrier-protein] synthase II: CEM1.
22) 3-Oxotetradecanoyl-[acp] <=> (3R)-3-Hydroxytetradecanoyl-[acyl-carrier protein]. (3R)-3-Hydroxytetradecanoyl-[acyl-carrier protein] + NADP+ <=> 3-Oxotetradecanoyl-[acp] + NADPH + H+ (R04566, EC 1.1.1.100, 2.3.1.86). Catalysed by 3-oxoacyl-[acyl-carrier protein] reductase: OAR1; fatty acid synthase subunit alpha, fungi type: FAS2.
23) (3R)-3-Hydroxytetradecanoyl-[acyl-carrier protein] <=> trans-Tetradec-2-enoyl-[acp]. (3R)-3-Hydroxytetradecanoyl-[acyl-carrier protein] <=> trans-Tetradec-2-enoyl-[acp] + H2O (R04568, EC 2.3.1.86, 4.2.1.-). Catalysed by fatty acid synthase subunit beta, fungi type: FAS1; 3-hydroxyacyl-thioester dehydratase, fungi type: HTD2.
24) trans-Tetradec-2-enoyl-[acp] <=> Tetradecanoyl-[acp]. Tetradecanoyl-[acp] + NADP+ <=> trans-Tetradec-2-enoyl-[acp] + NADPH + H+ (R04967, EC 2.3.1.86, 1.3.1.-). Catalysed by fatty acid synthase subunit beta, fungi type: FAS1; mitochondrial enoyl-[acyl-carrier protein] reductase / trans-2-enoyl-CoA reductase: ETR1.
25) Tetradecanoyl-[acp] + Malonyl-[acyl-carrier protein] => 3-Oxohexadecanoyl-[acp]. Tetradecanoyl-[acp] + Malonyl-[acyl-carrier protein] <=> 3-Oxohexadecanoyl-[acp] + CO2 + Acyl-carrier protein (R04968, EC 2.3.1.179, 2.3.1.86). Catalysed by fatty acid synthase subunit alpha, fungi type: FAS2; 3-oxoacyl-[acyl-carrier-protein] synthase II: CEM1.
26) 3-Oxohexadecanoyl-[acp] <=> (3R)-3-Hydroxypalmitoyl-[acyl-carrier protein]. (3R)-3-Hydroxypalmitoyl-[acyl-carrier protein] + NADP+ <=> 3-Oxohexadecanoyl-[acp] + NADPH + H+ (R04543, EC 1.1.1.100, 2.3.1.86). Catalysed by 3-oxoacyl-[acyl-carrier protein] reductase: OAR1; fatty acid synthase subunit alpha, fungi type: FAS2.
27) (3R)-3-Hydroxypalmitoyl-[acyl-carrier protein] <=> trans-Hexadec-2-enoyl-[acp]. (3R)-3-Hydroxypalmitoyl-[acyl-carrier protein] <=> trans-Hexadec-2-enoyl-[acp] + H2O (R04544, EC 2.3.1.86, 4.2.1.-). Catalysed by fatty acid synthase subunit beta, fungi type: FAS1; 3-hydroxyacyl-thioester dehydratase, fungi type: HTD2.
28) trans-Hexadec-2-enoyl-[acp] <=> Hexadecanoyl-[acp]. Hexadecanoyl-[acp] + NADP+ <=> trans-Hexadec-2-enoyl-[acp] + NADPH + H+ (R04970, EC 2.3.1.86, 1.3.1.-). Catalysed by fatty acid synthase subunit beta, fungi type: FAS1; mitochondrial enoyl-[acyl-carrier protein] reductase / trans-2-enoyl-CoA reductase: ETR1.

Fatty acid biosynthesis, initiation (module M00082, complete in this genome)
1) Acetyl-CoA <=> Malonyl-CoA. ATP + Acetyl-CoA + HCO3- <=> ADP + Orthophosphate + Malonyl-CoA (R00742, EC 6.4.1.2). Catalysed by acetyl-CoA carboxylase / biotin carboxylase 1: HFA1 (YMR207C), ACC1 (YNR016C).
2) Malonyl-CoA => Malonyl-[acyl-carrier protein]. Malonyl-CoA + Acyl-carrier protein <=> CoA + Malonyl-[acyl-carrier protein] (R01626, EC 2.3.1.39, 2.3.1.86). Catalysed by [acyl-carrier-protein] S-malonyltransferase: MCT1 (YOR221C); fatty acid synthase subunit beta, fungi type: FAS1.
3) From the substrate of step 1: Acetyl-CoA => Acetyl-[acyl-carrier protein]. Acetyl-CoA + Acyl-carrier protein <=> CoA + Acetyl-[acyl-carrier protein] (R01624, EC 2.3.1.86). Catalysed by fatty acid synthase subunit beta, fungi type: FAS1.
4) Acetyl-[acyl-carrier protein] + Malonyl-[acyl-carrier protein] => Acetoacetyl-[acp]. Reaction R04355 (FAS2, CEM1), as in step 1 of module M00083.

Further reactions
* Hexadecanoic acid => Palmitoyl-CoA. ATP + Hexadecanoic acid + CoA <=> AMP + Palmitoyl-CoA + Diphosphate (R01280, EC 6.2.1.3). Catalysed by long-chain-fatty-acid---CoA ligase: FAA2 (YER015W), FAA3 (YIL009W), FAA4 (YMR246W), FAA1 (YOR317W).
* Acyl-[acyl-carrier protein] + Malonyl-[acyl-carrier protein] => 3-Oxoacyl-[acyl-carrier protein]. Acyl-[acyl-carrier protein] + Malonyl-[acyl-carrier protein] <=> 3-Oxoacyl-[acyl-carrier protein] + CO2 + Acyl-carrier protein (R02768, EC 2.3.1.179). Catalysed by 3-oxoacyl-[acyl-carrier-protein] synthase II: CEM1.
* 3-Oxoacyl-[acyl-carrier protein] <=> (3R)-3-Hydroxyacyl-[acyl-carrier protein]. (3R)-3-Hydroxyacyl-[acyl-carrier protein] + NADP+ <=> 3-Oxoacyl-[acyl-carrier protein] + NADPH + H+ (R02767, EC 1.1.1.100). Catalysed by 3-oxoacyl-[acyl-carrier protein] reductase: OAR1.
* (3R)-3-Hydroxyacyl-[acyl-carrier protein] <=> trans-2,3-Dehydroacyl-[acyl-carrier protein]. (3R)-3-Hydroxyacyl-[acyl-carrier protein] <=> trans-2,3-Dehydroacyl-[acyl-carrier protein] + H2O (R10208, EC 4.2.1.-). Catalysed by 3-hydroxyacyl-thioester dehydratase, fungi type: HTD2.
* trans-2,3-Dehydroacyl-[acyl-carrier protein] <=> Acyl-[acyl-carrier protein]. Acyl-[acyl-carrier protein] + NADP+ <=> trans-2,3-Dehydroacyl-[acyl-carrier protein] + NADPH + H+ (R01404, EC 1.3.1.-). Catalysed by fatty acid synthase subunit beta, fungi type: FAS1; mitochondrial enoyl-[acyl-carrier protein] reductase / trans-2-enoyl-CoA reductase: ETR1.
* Hexadecanoyl-[acp] + Malonyl-[acyl-carrier protein] => 3-Oxostearoyl-[acp]. Hexadecanoyl-[acp] + Malonyl-[acyl-carrier protein] <=> 3-Oxostearoyl-[acp] + Acyl-carrier protein + CO2 (R07762, EC 2.3.1.179). Catalysed by 3-oxoacyl-[acyl-carrier-protein] synthase II: CEM1.
* 3-Oxostearoyl-[acp] <=> (3R)-3-Hydroxyoctadecanoyl-[acyl-carrier protein]. 3-Oxostearoyl-[acp] + NADPH + H+ <=> (3R)-3-Hydroxyoctadecanoyl-[acyl-carrier protein] + NADP+ (R07763, EC 1.1.1.100). Catalysed by 3-oxoacyl-[acyl-carrier protein] reductase: OAR1.
* Hexadecanoyl-[acp] => Palmitoyl-CoA. Hexadecanoyl-[acp] + CoA <=> Palmitoyl-CoA + Acyl-carrier protein (R10700, EC 2.3.1.86). Catalysed by fatty acid synthase subunit beta, fungi type: FAS1.
* Long-chain fatty acid => Long-chain acyl-CoA. ATP + Long-chain fatty acid + CoA <=> AMP + Diphosphate + Long-chain acyl-CoA (R00390, EC 6.2.1.3). Catalysed by long-chain-fatty-acid---CoA ligase: FAA2, FAA3, FAA4, FAA1.
* Malonyl-CoA + Acetyl-CoA => Long-chain acyl-CoA. Acetyl-CoA + n Malonyl-CoA + 2n NADPH + 4n H+ <=> Long-chain acyl-CoA + n CoA + n CO2 + 2n NADP+ + n H2O (R05190, EC 2.3.1.86). Catalysed by fatty acid synthase subunit alpha, fungi type: FAS2; fatty acid synthase subunit beta, fungi type: FAS1.

Compounds on the reference map, across all species
Acetyl-CoA; Malonyl-CoA; Palmitoyl-CoA; Acyl-[acyl-carrier protein]; Acyl-carrier protein; Hexadecanoic acid; Malonate; Long-chain fatty acid; 3-Oxoacyl-[acyl-carrier protein]; trans-2,3-Dehydroacyl-[acyl-carrier protein]; (9Z)-Octadecenoic acid; Oleoyl-[acyl-carrier protein]; Malonyl-[acyl-carrier protein]; (3R)-3-Hydroxyacyl-[acyl-carrier protein]; Octadecanoic acid; Decanoic acid; Dodecanoic acid; Long-chain acyl-CoA; Acetyl-[acyl-carrier protein]; Octadecanoyl-[acyl-carrier protein]; cis-Dec-3-enoyl-[acp]; But-2-enoyl-[acyl-carrier protein]; (3R)-3-Hydroxybutanoyl-[acyl-carrier protein]; (3R)-3-Hydroxydecanoyl-[acyl-carrier protein]; (3R)-3-Hydroxyoctanoyl-[acyl-carrier protein]; (3R)-3-Hydroxypalmitoyl-[acyl-carrier protein]; (3R)-3-Hydroxytetradecanoyl-[acyl-carrier protein]; Dodecanoyl-[acyl-carrier protein]; Acetoacetyl-[acp]; Butyryl-[acp]; 3-Oxohexanoyl-[acp]; (3R)-3-Hydroxyhexanoyl-[acyl-carrier protein]; trans-Hex-2-enoyl-[acp]; Hexanoyl-[acp]; 3-Oxooctanoyl-[acp]; trans-Oct-2-enoyl-[acp]; Octanoyl-[acp]; 3-Oxodecanoyl-[acp]; trans-Dec-2-enoyl-[acp]; Decanoyl-[acp]; 3-Oxododecanoyl-[acp]; (3R)-3-Hydroxydodecanoyl-[acyl-carrier protein]; trans-Dodec-2-enoyl-[acp]; 3-Oxotetradecanoyl-[acp]; trans-Tetradec-2-enoyl-[acp]; Tetradecanoyl-[acp]; 3-Oxohexadecanoyl-[acp]; trans-Hexadec-2-enoyl-[acp]; Hexadecanoyl-[acp]; Octanoic acid; Tetradecanoic acid; (9Z)-Hexadecenoic acid; 3-Oxostearoyl-[acp]; (3R)-3-Hydroxyoctadecanoyl-[acyl-carrier protein]; (2E)-Octadecenoyl-[acp]; Hexadecenoyl-[acyl-carrier protein]; Long-chain acyl-[acyl-carrier protein]; n-7 Unsaturated acyl-[acyl-carrier protein]

Modules complete in this genome
* beta-Oxidation, acyl-CoA synthesis (M00086)
* Fatty acid biosynthesis, initiation (M00082)
* Fatty acid biosynthesis, elongation (M00083)
* Fatty acid biosynthesis in mitochondria, fungi (M00874)

Related pathways
* Citrate cycle (TCA cycle); Fatty acid elongation; Fatty acid degradation; beta-Alanine metabolism; Glycerolipid metabolism; Glycerophospholipid metabolism; Pyruvate metabolism; Lipoic acid metabolism

References
* Salas JJ and Ohlrogge JB. Characterization of substrate specificity of plant FatA and FatB acyl-ACP thioesterases. Arch Biochem Biophys 403:25-34 (2002) doi:10.1016/S0003-9861(02)00017-6
* Zhang YM et al. The application of computational methods to explore the diversity and structure of bacterial fatty acid synthase. J Lipid Res 44:1-10 (2003) doi:10.1194/jlr.R200016-JLR200
* Voelker T and Kinney AJ. VARIATIONS IN THE BIOSYNTHESIS OF SEED-STORAGE LIPIDS. Annu Rev Plant Physiol Plant Mol Biol 52:335-361 (2001) doi:10.1146/annurev.arplant.52.1.335
* Barker GC et al. Novel insights into seed fatty acid synthesis and modification pathways from genetic diversity and quantitative trait Loci analysis of the Brassica C genome. Plant Physiol 144:1827-42 (2007) doi:10.1104/pp.107.096172
* Bowman CE and Wolfgang MJ. Role of the malonyl-CoA synthetase ACSF3 in mitochondrial metabolism. Adv Biol Regul 71:34-40 (2019) doi:10.1016/j.jbior.2018.09.002
* Venkatesan R et al. Insights into mitochondrial fatty acid synthesis from the structure of heterotetrameric 3-ketoacyl-ACP reductase/3R-hydroxyacyl-CoA dehydrogenase. Nat Commun 5:4805 (2014) doi:10.1038/ncomms5805
* Hiltunen JK et al. Mitochondrial fatty acid synthesis--an adopted set of enzymes making a pathway of major importance for the cellular metabolism. Prog Lipid Res 49:27-45 (2010) doi:10.1016/j.plipres.2009.08.001
* Kastaniotis AJ et al. Mitochondrial fatty acid synthesis, fatty acids and mitochondrial physiology. Biochim Biophys Acta Mol Cell Biol Lipids 1862:39-48 (2017) doi:10.1016/j.bbalip.2016.08.011
